L-histidine degradation into L-glutamate in Esox lucius

Class: Amino-acid degradation. Proteins placed by automatic annotation (unreviewed entries).

Sub-pathway: N-formimidoyl-L-glutamate from L-histidine
Step 1 of 3: histidine ammonia-lyase (EC 4.3.1.3). Genes: HAL (A0A3P8XQX6), ENSELUG00000005513.3 (A0A3P8ZKD2)
  L-histidine = trans-urocanate + NH4(+) [RHEA:21232]
Step 2 of 3: urocanate hydratase (EC 4.2.1.49). Genes: UROC1 (A0A3P8YMV2)
  4-imidazolone-5-propanoate = trans-urocanate + H2O [RHEA:13101]
Step 3 of 3: imidazolonepropionase (EC 3.5.2.7). Genes: AMDHD1 (A0A3P8ZEC3)
  4-imidazolone-5-propanoate + H2O = N-formimidoyl-L-glutamate [RHEA:23660]

Not placed at a step:
Other members. Genes: FTCD (A0A3P8YKF1), UROC1 (A0A6Q2WTZ8)
